Folate biosynthesis in Tepidimonas taiwanensis LMG 22826

Genome GCF_020162115.1 (Betaproteobacteria); 7 of 9 orthologous groups present.

- FolE, GTP cyclohydrolase I (COG0302; EC 3.5.4.16): LCC91_RS07220 (WP_043700538.1, 243 aa)
  GTP + H2O = 7,8-dihydroneopterin 3'-triphosphate + formate + H(+)
- NIF3, GTP cyclohydrolase II (COG0327; EC 3.5.4.16): LCC91_RS10035 (WP_052231810.1, 267 aa)
  GTP + H2O = 7,8-dihydroneopterin 3'-triphosphate + formate + H(+)
- FolB, Dihydroneopterin aldolase (COG1539; EC 4.1.2.25): LCC91_RS10560 (WP_052231366.1, 130 aa)
  7,8-dihydroneopterin = 6-hydroxymethyl-7,8-dihydropterin + glycolaldehyde
- FolK, 7,8-dihydro-6-hydroxymethylpterin-pyrophosphokinase (COG0801; EC 2.7.6.3): LCC91_RS09885 (WP_052231842.1, 154 aa)
  6-hydroxymethyl-7,8-dihydropterin + ATP = (7,8-dihydropterin-6-yl)methyl diphosphate + AMP + H(+)
- FolP, Dihydropteroate synthase (COG0294; EC 2.5.1.15): LCC91_RS04920 (WP_052231759.1, 299 aa)
  (7,8-dihydropterin-6-yl)methyl diphosphate + 4-aminobenzoate = 7,8-dihydropteroate + diphosphate
- FolC, Folylpolyglutamate synthase/Dihydrofolate synthase (COG0285; EC 6.3.2.12;EC 6.3.2.17): LCC91_RS06615 (WP_143897359.1, 449 aa)
  7,8-dihydropteroate + L-glutamate + ATP = 7,8-dihydrofolate + ADP + phosphate + H(+); (6S)-5,6,7,8-tetrahydrofolyl-(gamma-L-Glu)(n) + L-glutamate + ATP = (6S)-5,6,7,8-tetrahydrofolyl-(gamma-L-Glu)(n+1) + ADP + phosphate + H(+)
- FolA, Dihydrofolate reductase (COG0262; EC 1.5.1.3): LCC91_RS08730 (WP_058615753.1, 188 aa)
  (6S)-5,6,7,8-tetrahydrofolate + NADP(+) = 7,8-dihydrofolate + NADPH + H(+)
Not found in this genome: FolE2 (COG1469), PhoA (COG1785)
